EMBL GEMs Hydrogenibacillus schlegelii MA 48: Transport, Inner Membrane
Organism: Hydrogenibacillus schlegelii MA 48
93 reactions and 39 genes.
The model file names no subsystems; reactions are grouped by the subsystem or pathway that their identifiers have in BiGG, VMH, KEGG or MetaCyc, so a group may be only a fragment of its pathway.

- 1,2-Diacyl-sn-glycerol (ditetradecanoyl, n-C14:0) [periplasm] → 1,2-Diacyl-sn-glycerol (ditetradecanoyl, n-C14:0) [cytosol]. 1,2 diacylglycerol transport via flipping (periplasm to cytoplasm, n-C14:0), no gene assigned.
- 1,2-Diacyl-sn-glycerol (ditetradec-7-enoyl, n-C14:1) [periplasm] → 1,2-Diacyl-sn-glycerol (ditetradec-7-enoyl, n-C14:1) [cytosol]. 1,2 diacylglycerol transport via flipping (periplasm to cytoplasm, n-C14:1), no gene assigned.
- 1,2-Diacyl-sn-glycerol (dihexadec-9-enoyl, n-C16:1) [periplasm] → 1,2-Diacyl-sn-glycerol (dihexadec-9-enoyl, n-C16:1) [cytosol]. 1,2 diacylglycerol transport via flipping (periplasm to cytoplasm, n-C16:1), no gene assigned.
- 2-dodecanoyl-sn-glycerol 3-phosphate [periplasm] → 2-dodecanoyl-sn-glycerol 3-phosphate [cytosol]. 2-Acyl-sn-glycero-3-phosphatidate (n-C12:0) transporter via facilitated diffusion (periplasm), no gene assigned.
- 2-octadecanoyl-sn-glycerol 3-phosphate [periplasm] → 2-octadecanoyl-sn-glycerol 3-phosphate [cytosol]. 2-Acyl-sn-glycero-3-phosphatidate (n-C18:0) transporter via facilitated diffusion (periplasm), no gene assigned.
- 2-octadec-11-enoyl-sn-glycerol 3-phosphate [periplasm] → 2-octadec-11-enoyl-sn-glycerol 3-phosphate [cytosol]. 2-Acyl-sn-glycero-3-phosphatidate (n-C18:1) transporter via facilitated diffusion (periplasm), no gene assigned.
- 2-Acyl-sn-glycero-3-phosphoethanolamine (n-C12:0) [periplasm] → 2-Acyl-sn-glycero-3-phosphoethanolamine (n-C12:0) [cytosol]. 2-Acyl-sn-glycero-3-phosphoethanolamine (n-C12:0) transporter via facilitated diffusion (periplasm), no gene assigned.
- 2-Acyl-sn-glycero-3-phosphoethanolamine (n-C14:0) [periplasm] → 2-Acyl-sn-glycero-3-phosphoethanolamine (n-C14:0) [cytosol]. 2-Acyl-sn-glycero-3-phosphoethanolamine (n-C14:0) transporter via facilitated diffusion (periplasm), no gene assigned.
- 2-Acyl-sn-glycero-3-phosphoethanolamine (n-C14:1) [periplasm] → 2-Acyl-sn-glycero-3-phosphoethanolamine (n-C14:1) [cytosol]. 2-Acyl-sn-glycero-3-phosphoethanolamine (n-C14:1) transporter via facilitated diffusion (periplasm), no gene assigned.
- 2-Acyl-sn-glycero-3-phosphoethanolamine (n-C16:0) [periplasm] → 2-Acyl-sn-glycero-3-phosphoethanolamine (n-C16:0) [cytosol]. 2-Acyl-sn-glycero-3-phosphoethanolamine (n-C16:0) transporter via facilitated diffusion (periplasm), no gene assigned.
- 2-Acyl-sn-glycero-3-phosphoethanolamine (n-C16:1) [periplasm] → 2-Acyl-sn-glycero-3-phosphoethanolamine (n-C16:1) [cytosol]. 2-Acyl-sn-glycero-3-phosphoethanolamine (n-C16:1) transporter via facilitated diffusion (periplasm), no gene assigned.
- 2-Acyl-sn-glycero-3-phosphoethanolamine (n-C18:0) [periplasm] → 2-Acyl-sn-glycero-3-phosphoethanolamine (n-C18:0) [cytosol]. 2-Acyl-sn-glycero-3-phosphoethanolamine (n-C18:0) transporter via facilitated diffusion (periplasm), no gene assigned.
- 2-Acyl-sn-glycero-3-phosphoglycerol (n-C12:0) [periplasm] → 2-Acyl-sn-glycero-3-phosphoglycerol (n-C12:0) [cytosol]. 2-Acyl-sn-glycero-3-phosphoglycerol (n-C12:0) transporter via facilitated diffusion (periplasm), no gene assigned.
- 2-Acyl-sn-glycero-3-phosphoglycerol (n-C14:1) [periplasm] → 2-Acyl-sn-glycero-3-phosphoglycerol (n-C14:1) [cytosol]. 2-Acyl-sn-glycero-3-phosphoglycerol (n-C14:1) transporter via facilitated diffusion (periplasm), no gene assigned.
- 2-Acyl-sn-glycero-3-phosphoglycerol (n-C16:1) [periplasm] → 2-Acyl-sn-glycero-3-phosphoglycerol (n-C16:1) [cytosol]. 2-Acyl-sn-glycero-3-phosphoglycerol (n-C16:1) transporter via facilitated diffusion (periplasm), no gene assigned.
- 2-Acyl-sn-glycero-3-phosphoglycerol (n-C18:0) [periplasm] → 2-Acyl-sn-glycero-3-phosphoglycerol (n-C18:0) [cytosol]. 2-Acyl-sn-glycero-3-phosphoglycerol (n-C18:0) transporter via facilitated diffusion (periplasm), no gene assigned.
- 2-Acyl-sn-glycero-3-phosphoglycerol (n-C18:1) [periplasm] → 2-Acyl-sn-glycero-3-phosphoglycerol (n-C18:1) [cytosol]. 2-Acyl-sn-glycero-3-phosphoglycerol (n-C18:1) transporter via facilitated diffusion (periplasm), no gene assigned.
- H+ [periplasm] + 3-Methylbutanoic acid [periplasm] → H+ [cytosol] + 3-Methylbutanoic acid [cytosol]. H+/Isovalerate symport (periplasm), encoded by WP_066197893.1.
- Sodium [periplasm] + 3-Methylbutanoic acid [periplasm] → Sodium [cytosol] + 3-Methylbutanoic acid [cytosol]. Na+/Isovalerate symport (periplasm), encoded by WP_066197893.1.
- H+ [periplasm] + 4-Hydroxybenzaldehyde [periplasm] → H+ [cytosol] + 4-Hydroxybenzaldehyde [cytosol]. 4-hydroxybenzoaldehyde transport in via proton symport  (periplasm), no gene assigned.
- H+ [periplasm] + 4-Hydroxyphenylacetate [periplasm] → H+ [cytosol] + 4-Hydroxyphenylacetate [cytosol]. 4 hydroxyphenylacetate transport in via proton symport periplasm, encoded by WP_066199550.1 or WP_066201937.1 or WP_082718491.1 or WP_082910432.1.
- Acetate [periplasm] + H+ [periplasm] ⇌ Acetate [cytosol] + H+ [cytosol]. Acetate reversible transport via proton symport (periplasm), encoded by WP_066197893.1.
- Acetate [periplasm] + Sodium [periplasm] ⇌ Acetate [cytosol] + Sodium [cytosol]. Na+/Acetate symport (periplasm), encoded by WP_066197893.1.
- ATP [cytosol] + H2O [cytosol] + L-Arginine [periplasm] → ADP [cytosol] + L-Arginine [cytosol] + H+ [cytosol] + Phosphate [cytosol]. L-arginine transport via ABC system (periplasm) (EC 3.6.3.21), encoded by WP_066199596.1 and WP_082718452.1.
- Butyrate (n-C4:0) [periplasm] + H+ [periplasm] ⇌ Butyrate (n-C4:0) [cytosol] + H+ [cytosol]. Butyrate transport via proton symport, reversible (periplasm), encoded by WP_066197893.1.
- Butyrate (n-C4:0) [periplasm] + Sodium [periplasm] → Butyrate (n-C4:0) [cytosol] + Sodium [cytosol]. Butyrate transport via sodium symport (periplasm), encoded by WP_066197893.1.
- H+ [periplasm] + Benzaldehyde [periplasm] → H+ [cytosol] + Benzaldehyde [cytosol]. Benzaldehyde transport in via proton symport (periplasm), no gene assigned.
- Catechol [periplasm] ⇌ Catechol [cytosol]. Catechol transport via diffusion   periplasm, no gene assigned.
- Citrate [periplasm] + H+ [periplasm] → Citrate [cytosol] + H+ [cytosol]. CITt kt, encoded by WP_066203350.1.
- CO2 [periplasm] ⇌ CO2 [cytosol]. CO2 transporter via diffusion (periplasm), spontaneous (no gene).
- L-Carnitine [periplasm] + H+ [periplasm] ⇌ L-Carnitine [cytosol] + H+ [cytosol]. L-carnitine outward transport (H+ antiport), encoded by WP_066199896.1.
- ATP [cytosol] + H2O [cytosol] + Chromate [periplasm] → ADP [cytosol] + H+ [cytosol] + Phosphate [cytosol] + Chromate [cytosol]. Chromate transport via ABC system (periplasm), encoded by WP_066200528.1 and WP_066200530.1 and WP_066200531.1 and WP_082718492.1.
- Cyanate [periplasm] + H+ [periplasm] → Cyanate [cytosol] + H+ [cytosol]. Cyanate transport via proton symport (periplasm), encoded by WP_082910553.1.
- ATP [cytosol] + H2O [cytosol] + L-Cysteine [periplasm] → ADP [cytosol] + L-Cysteine [cytosol] + H+ [cytosol] + Phosphate [cytosol]. L-cysteine uptake via ABC system (periplasm) (EC 3.6.3.21), encoded by WP_066199593.1 and WP_082718452.1 and WP_082718505.1.
- Ethanol [periplasm] ⇌ Ethanol [cytosol]. Ethanol reversible transport via diffusion (periplasm), spontaneous (no gene).
- GTP [cytosol] + H2O [cytosol] + Fe2+ [periplasm] → Fe2+ [cytosol] + GDP [cytosol] + H+ [cytosol] + Phosphate [cytosol]. Iron (II) transport via ABC system (GTP) (periplasm), encoded by WP_066198470.1.
- GTP [cytosol] + H2O [cytosol] + Fe3+ [periplasm] → Fe3+ [cytosol] + GDP [cytosol] + H+ [cytosol] + Phosphate [cytosol]. Iron (III) transport via ABC system (GTP) (periplasm), encoded by WP_066198470.1.
- ATP [cytosol] + Enterochelin [cytosol] + H2O [cytosol] → ADP [cytosol] + H+ [cytosol] + Phosphate [cytosol] + Enterochelin [periplasm]. Enterochelin transport2 via ABC system periplasm, encoded by WP_066199035.1.
- D-Glucuronate [periplasm] + H+ [periplasm] ⇌ D-Glucuronate [cytosol] + H+ [cytosol]. D-glucuronate transport via proton symport, reversible (periplasm), no gene assigned.
- Phosphate [cytosol] + Glycerol 3-phosphate [periplasm] → Glycerol 3-phosphate [cytosol] + Phosphate [periplasm]. Glycerol-3-phosphate : phosphate antiporter (periplasm), no gene assigned.
- Glycerol [cytosol] ⇌ Glycerol [periplasm]. Glycerol transport via channel (periplasm), spontaneous (no gene).
- H2O [periplasm] ⇌ H2O [cytosol]. H2O transport via diffusion (periplasm), spontaneous (no gene).
- H2 [periplasm] ⇌ H2 [cytosol]. Hydrogen transport diffusion (periplasm), spontaneous (no gene).
- ATP [cytosol] + H2O [cytosol] + L-Histidine [periplasm] → ADP [cytosol] + H+ [cytosol] + L-Histidine [cytosol] + Phosphate [cytosol]. L-histidine transport via ABC system (periplasm) (EC 3.6.3.21), encoded by WP_066199596.1 and WP_082718452.1.
- 3-(3-hydroxy-phenyl)propionate [periplasm] + H+ [periplasm] ⇌ 3-(3-hydroxy-phenyl)propionate [cytosol] + H+ [cytosol]. 3-(3-hydroxyphenyl)propionate transport via proton symport, reversible (periplasm), encoded by WP_066201910.1.
- ATP [cytosol] + H2O [cytosol] + L-Isoleucine [periplasm] → ADP [cytosol] + H+ [cytosol] + L-Isoleucine [cytosol] + Phosphate [cytosol]. L-isoleucine transport via ABC system (periplasm), encoded by (WP_066199531.1 and WP_066200183.1 and WP_066203206.1 and WP_066203324.1 and WP_082718296.1) or (WP_066199531.1 and WP_066203204.1 and WP_066203206.1 and WP_066203324.1 and WP_082718296.1) or (WP_066200183.1 and WP_066200188.1 and WP_066203206.1 and WP_066203324.1 and WP_082718296.1) or (WP_066200183.1 and WP_066203377.1 and WP_066203680.1 and WP_066203897.1 and WP_082910560.1).
- ATP [cytosol] + H2O [cytosol] + L-Leucine [periplasm] → ADP [cytosol] + H+ [cytosol] + L-Leucine [cytosol] + Phosphate [cytosol]. L-leucine transport via ABC system (periplasm), encoded by (WP_066199531.1 and WP_066203204.1 and WP_066203206.1 and WP_066203324.1) or (WP_066199531.1 and WP_066200183.1 and WP_066203206.1 and WP_066203324.1 and WP_082718296.1) or (WP_066199531.1 and WP_066203204.1 and WP_066203206.1 and WP_066203324.1 and WP_082718296.1) or (WP_066200183.1 and WP_066200188.1 and WP_066203206.1 and WP_066203324.1 and WP_082718296.1) or (WP_066200183.1 and WP_066203377.1 and WP_066203680.1 and WP_066203897.1 and WP_082910560.1).
- ATP [cytosol] + H2O [cytosol] + L-Lysine [periplasm] → ADP [cytosol] + H+ [cytosol] + L-Lysine [cytosol] + Phosphate [cytosol]. L-lysine transport via ABC system (periplasm) (EC 3.6.3.21), encoded by WP_066199596.1 and WP_082718452.1.
- 2 Phosphate [cytosol] + D-Mannose 6-phosphate [periplasm] → D-Mannose 6-phosphate [cytosol] + 2 Phosphate [periplasm]. Mannose-6-phosphate transport via phosphate antiport (periplasm), no gene assigned.
- Methanol [periplasm] ⇌ Methanol [cytosol]. Methanol reversible transport via diffusion (periplasm), spontaneous (no gene).
- ATP [cytosol] + H2O [cytosol] + Methanesulfonate [periplasm] → ADP [cytosol] + H+ [cytosol] + Methanesulfonate [cytosol] + Phosphate [cytosol]. Methanesulfonate transport via ABC system (periplasm), encoded by WP_066199546.1 and WP_066199721.1 and WP_082718563.1.
- Potassium [cytosol] + Ammonium [periplasm] → Ammonium [cytosol] + Potassium [periplasm]. Ammonium transport out via K+ antiport (periplasm), encoded by WP_082910520.1.
- H+ [periplasm] + Nitrate [periplasm] → H+ [cytosol] + Nitrate [cytosol]. Nitrate transport in via proton symport (periplasm), no gene assigned.
- Formate [cytosol] + Oxalate [periplasm] ⇌ Oxalate [cytosol] + Formate [periplasm]. Oxalate:Formate antiporter (periplasm), encoded by WP_066202633.1.
- ATP [cytosol] + H2O [cytosol] + 1,2-didodecanoyl-sn-glycerol 3-phosphate [cytosol] → ADP [cytosol] + H+ [cytosol] + Phosphate [cytosol] + 1,2-didodecanoyl-sn-glycerol 3-phosphate [periplasm]. Phosphatidate transport via ABC system (n-C12:0, periplasm), encoded by WP_066199035.1.
- ATP [cytosol] + H2O [cytosol] + 1,2-ditetradecanoyl-sn-glycerol 3-phosphate [cytosol] → ADP [cytosol] + H+ [cytosol] + Phosphate [cytosol] + 1,2-ditetradecanoyl-sn-glycerol 3-phosphate [periplasm]. Phosphatidate transport via ABC system (n-C14:0, periplasm), encoded by WP_066199035.1.
- ATP [cytosol] + H2O [cytosol] + 1,2-ditetradec-7-enoyl-sn-glycerol 3-phosphate [cytosol] → ADP [cytosol] + H+ [cytosol] + Phosphate [cytosol] + 1,2-ditetradec-7-enoyl-sn-glycerol 3-phosphate [periplasm]. Phosphatidate transport via ABC system (n-C14:1, periplasm), encoded by WP_066199035.1.
- ATP [cytosol] + H2O [cytosol] + 1,2-dihexadecanoyl-sn-glycerol 3-phosphate [cytosol] → ADP [cytosol] + H+ [cytosol] + Phosphate [cytosol] + 1,2-dihexadecanoyl-sn-glycerol 3-phosphate [periplasm]. Phosphatidate transport via ABC system (n-C16:0, periplasm), encoded by WP_066199035.1.
- ATP [cytosol] + H2O [cytosol] + 1,2-dihexadec-9-enoyl-sn-glycerol 3-phosphate [cytosol] → ADP [cytosol] + H+ [cytosol] + Phosphate [cytosol] + 1,2-dihexadec-9-enoyl-sn-glycerol 3-phosphate [periplasm]. Phosphatidate transport via ABC system (n-C16:1, periplasm), encoded by WP_066199035.1.
- ATP [cytosol] + H2O [cytosol] + 1,2-dioctadecanoyl-sn-glycerol 3-phosphate [cytosol] → ADP [cytosol] + H+ [cytosol] + Phosphate [cytosol] + 1,2-dioctadecanoyl-sn-glycerol 3-phosphate [periplasm]. Phosphatidate transport via ABC system (n-C18:0, periplasm), encoded by WP_066199035.1.
- ATP [cytosol] + H2O [cytosol] + 1,2-dioctadec-11-enoyl-sn-glycerol 3-phosphate [cytosol] → ADP [cytosol] + H+ [cytosol] + Phosphate [cytosol] + 1,2-dioctadec-11-enoyl-sn-glycerol 3-phosphate [periplasm]. Phosphatidate transport via ABC system (n-C18:1, periplasm), encoded by WP_066199035.1.
- ATP [cytosol] + H2O [cytosol] + Phosphatidylethanolamine (didodecanoyl, n-C12:0) [cytosol] → ADP [cytosol] + H+ [cytosol] + Phosphate [cytosol] + Phosphatidylethanolamine (didodecanoyl, n-C12:0) [periplasm]. Phosphatidylethanolamine transport via ABC system (n-C12:0, periplasm), encoded by WP_066199035.1.
- ATP [cytosol] + H2O [cytosol] + Phosphatidylethanolamine (ditetradecanoyl, n-C14:0) [cytosol] → ADP [cytosol] + H+ [cytosol] + Phosphate [cytosol] + Phosphatidylethanolamine (ditetradecanoyl, n-C14:0) [periplasm]. Phosphatidylethanolamine transport via ABC system (n-C14:0, periplasm), encoded by WP_066199035.1.
- ATP [cytosol] + H2O [cytosol] + Phosphatidylethanolamine (ditetradec-7-enoyl, n-C14:1) [cytosol] → ADP [cytosol] + H+ [cytosol] + Phosphate [cytosol] + Phosphatidylethanolamine (ditetradec-7-enoyl, n-C14:1) [periplasm]. Phosphatidylethanolamine transport via ABC system (n-C14:1, periplasm), encoded by WP_066199035.1.
- ATP [cytosol] + H2O [cytosol] + Phosphatidylethanolamine (dihexadecanoyl, n-C16:0) [cytosol] → ADP [cytosol] + H+ [cytosol] + Phosphate [cytosol] + Phosphatidylethanolamine (dihexadecanoyl, n-C16:0) [periplasm]. Phosphatidylethanolamine transport via ABC system (n-C16:0, periplasm), encoded by WP_066199035.1.
- ATP [cytosol] + H2O [cytosol] + Phosphatidylethanolamine (dihexadec-9enoyl, n-C16:1) [cytosol] → ADP [cytosol] + H+ [cytosol] + Phosphate [cytosol] + Phosphatidylethanolamine (dihexadec-9enoyl, n-C16:1) [periplasm]. Phosphatidylethanolamine transport via ABC system (n-C16:1, periplasm), encoded by WP_066199035.1.
- ATP [cytosol] + H2O [cytosol] + Phosphatidylethanolamine (dioctadecanoyl, n-C18:0) [cytosol] → ADP [cytosol] + H+ [cytosol] + Phosphate [cytosol] + Phosphatidylethanolamine (dioctadecanoyl, n-C18:0) [periplasm]. Phosphatidylethanolamine transport via ABC system (n-C18:0, periplasm), encoded by WP_066199035.1.
- ATP [cytosol] + H2O [cytosol] + Phosphatidylglycerol (didodecanoyl, n-C12:0) [cytosol] → ADP [cytosol] + H+ [cytosol] + Phosphate [cytosol] + Phosphatidylglycerol (didodecanoyl, n-C12:0) [periplasm]. Phosphatidylglycerol transport via ABC system (n-C12:0, periplasm), encoded by WP_066199035.1.
- ATP [cytosol] + H2O [cytosol] + Phosphatidylglycerol (ditetradecanoyl, n-C14:0) [cytosol] → ADP [cytosol] + H+ [cytosol] + Phosphate [cytosol] + Phosphatidylglycerol (ditetradecanoyl, n-C14:0) [periplasm]. Phosphatidylglycerol transport via ABC system (n-C14:0, periplasm), encoded by WP_066199035.1.
- ATP [cytosol] + H2O [cytosol] + Phosphatidylglycerol (ditetradec-7-enoyl, n-C14:1) [cytosol] → ADP [cytosol] + H+ [cytosol] + Phosphate [cytosol] + Phosphatidylglycerol (ditetradec-7-enoyl, n-C14:1) [periplasm]. Phosphatidylglycerol transport via ABC system (n-C14:1, periplasm), encoded by WP_066199035.1.
- ATP [cytosol] + H2O [cytosol] + Phosphatidylglycerol (dihexadecanoyl, n-C16:0) [cytosol] → ADP [cytosol] + H+ [cytosol] + Phosphate [cytosol] + Phosphatidylglycerol (dihexadecanoyl, n-C16:0) [periplasm]. Phosphatidylglycerol transport via ABC system (n-C16:0, periplasm), encoded by WP_066199035.1.
- ATP [cytosol] + H2O [cytosol] + Phosphatidylglycerol (dihexadec-9-enoyl, n-C16:1) [cytosol] → ADP [cytosol] + H+ [cytosol] + Phosphate [cytosol] + Phosphatidylglycerol (dihexadec-9-enoyl, n-C16:1) [periplasm]. Phosphatidylglycerol transport via ABC system (n-C16:1, periplasm), encoded by WP_066199035.1.
- ATP [cytosol] + H2O [cytosol] + Phosphatidylglycerol (dioctadecanoyl, n-C18:0) [cytosol] → ADP [cytosol] + H+ [cytosol] + Phosphate [cytosol] + Phosphatidylglycerol (dioctadecanoyl, n-C18:0) [periplasm]. Phosphatidylglycerol transport via ABC system (n-C18:0, periplasm), encoded by WP_066199035.1.
- ATP [cytosol] + H2O [cytosol] + Phosphatidylglycerol (dioctadec-11-enoyl, n-C18:1) [cytosol] → ADP [cytosol] + H+ [cytosol] + Phosphate [cytosol] + Phosphatidylglycerol (dioctadec-11-enoyl, n-C18:1) [periplasm]. Phosphatidylglycerol transport via ABC system (n-C18:1, periplasm), encoded by WP_066199035.1.
- H+ [periplasm] + Propionate (n-C3:0) [periplasm] → H+ [cytosol] + Propionate (n-C3:0) [cytosol]. H+/Propionate symporter (periplasm), encoded by WP_066197893.1.
- Sodium [periplasm] + Propionate (n-C3:0) [periplasm] → Sodium [cytosol] + Propionate (n-C3:0) [cytosol]. Na+/Propionate symporter (periplasm), encoded by WP_066197893.1.
- H+ [periplasm] + L-Proline [periplasm] ⇌ H+ [cytosol] + L-Proline [cytosol]. L-proline reversible transport via proton symport (periplasm), encoded by WP_066199896.1.
- H+ [periplasm] + Pyruvate [periplasm] ⇌ H+ [cytosol] + Pyruvate [cytosol]. Pyruvate reversible transport via proton symport (periplasm), encoded by WP_066197893.1.
- Sodium [periplasm] + Pyruvate [periplasm] → Sodium [cytosol] + Pyruvate [cytosol]. Pyruvate transport via sodium symport, encoded by WP_066197893.1.
- ATP [cytosol] + H2O [cytosol] + D-Ribose [periplasm] → ADP [cytosol] + H+ [cytosol] + Phosphate [cytosol] + D-Ribose [cytosol]. D-ribose transport via ABC system (periplasm) (EC 3.6.3.17), encoded by WP_066202808.1.
- ATP [cytosol] + H2O [cytosol] + Salmochelin-S4 [cytosol] → ADP [cytosol] + H+ [cytosol] + Phosphate [cytosol] + Salmochelin-S4 [periplasm]. Salmochelin S4 transport via ABC system periplasm, encoded by WP_066199035.1.
- H+ [periplasm] + Shikimate [periplasm] → H+ [cytosol] + Shikimate [cytosol]. Shikimate transport in via proton symport (periplasm), encoded by WP_066202377.1 or WP_066203350.1.
- ATP [cytosol] + H2O [cytosol] + Sulfite [periplasm] → ADP [cytosol] + H+ [cytosol] + Phosphate [cytosol] + Sulfite [cytosol]. Sulfite transport via ABC system (periplasm), encoded by WP_066200528.1 and WP_066200530.1 and WP_066200531.1 and WP_082718492.1.
- ATP [cytosol] + H2O [cytosol] + Taurine [periplasm] → ADP [cytosol] + H+ [cytosol] + Phosphate [cytosol] + Taurine [cytosol]. Taurine transport via ABC system (periplasm) (EC 3.6.3.36), encoded by WP_066199546.1 and WP_066199721.1 and WP_082718563.1.
- ATP [cytosol] + H2O [cytosol] + L-Threonine [periplasm] → ADP [cytosol] + H+ [cytosol] + Phosphate [cytosol] + L-Threonine [cytosol]. L-threonine transport via ABC system (periplasm), encoded by (WP_066199531.1 and WP_066200183.1 and WP_066203206.1 and WP_066203324.1 and WP_082718296.1) or (WP_066199531.1 and WP_066203204.1 and WP_066203206.1 and WP_066203324.1 and WP_082718296.1) or (WP_066200183.1 and WP_066200188.1 and WP_066203206.1 and WP_066203324.1 and WP_082718296.1).
- H+ [periplasm] + 4-Hydroxybenzoate [periplasm] ⇌ 4-Hydroxybenzoate [cytosol] + H+ [cytosol]. UHBZ1t LPAREN pp RPAREN, encoded by WP_066199896.1.
- ATP [cytosol] + H2O [cytosol] + L-Valine [periplasm] → ADP [cytosol] + H+ [cytosol] + Phosphate [cytosol] + L-Valine [cytosol]. L-valine transport via ABC system (periplasm), encoded by (WP_066199531.1 and WP_066200183.1 and WP_066203206.1 and WP_066203324.1 and WP_082718296.1) or (WP_066199531.1 and WP_066203204.1 and WP_066203206.1 and WP_066203324.1 and WP_082718296.1) or (WP_066200183.1 and WP_066200188.1 and WP_066203206.1 and WP_066203324.1 and WP_082718296.1) or (WP_066200183.1 and WP_066203377.1 and WP_066203680.1 and WP_066203897.1 and WP_082910560.1).
- D-Carnitine [periplasm] + H+ [periplasm] ⇌ D-Carnitine [cytosol] + H+ [cytosol]. D-carnitine outward transport (H+ antiport), encoded by WP_066199896.1.
- D-Carnitine [cytosol] + L-Carnitine [periplasm] → L-Carnitine [cytosol] + D-Carnitine [periplasm]. L-carnitine/D-carnitine antiporter (periplasm), no gene assigned.
- H+ [periplasm] + D Arabinose [periplasm] → H+ [cytosol] + D Arabinose [cytosol]. D-arabinose transport via proton symport (periplasm), no gene assigned.
- H+ [periplasm] + D Arabinose [cytosol] → H+ [cytosol] + D Arabinose [periplasm]. D-arabinose transport via proton antiport (periplasm), encoded by WP_066201808.1.
- ATP [cytosol] + Reduced glutathione [cytosol] + H2O [cytosol] → ADP [cytosol] + H+ [cytosol] + Phosphate [cytosol] + Reduced glutathione [periplasm]. Glutathione export via ABC system (cytoplasm to periplasm), encoded by WP_082910452.1.
- ATP [cytosol] + H2O [cytosol] + Reduced glutathione [periplasm] → ADP [cytosol] + Reduced glutathione [cytosol] + H+ [cytosol] + Phosphate [cytosol]. Reduced glutathione via ABC system (periplasm), no gene assigned.

Genes: WP_066197893.1, WP_066199550.1, WP_066201937.1, WP_082718491.1, WP_082910432.1, WP_066199596.1, WP_082718452.1, WP_066203350.1, WP_066199896.1, WP_066200528.1, WP_066200530.1, WP_066200531.1, WP_082718492.1, WP_082910553.1, WP_066199593.1, WP_082718505.1, WP_066201808.1, WP_066198470.1, WP_066199035.1, WP_082910452.1, WP_066201910.1, WP_066199531.1, WP_066200183.1, WP_066203206.1, WP_066203324.1, WP_082718296.1, WP_066203204.1, WP_066200188.1, WP_066203377.1, WP_066203680.1, WP_066203897.1, WP_082910560.1, WP_066199546.1, WP_066199721.1, WP_082718563.1, WP_082910520.1, WP_066202633.1, WP_066202808.1, WP_066202377.1